Pathway: Sphingolipid metabolism - Elizabethkingia bruuniana
KEGG pathway egm00600
Organism: Elizabethkingia bruuniana (Prokaryotes > Bacteria > Bacteroidota > Elizabethkingia)
Projected from a reference pathway through KEGG orthologs, so not all of it need apply to this organism.
Class: Metabolism > Lipid metabolism

## Reactions
- Digalactosylceramide => Galactosylceramide. Digalactosylceramide + H2O <=> Galactosylceramide + D-Galactose (R04019, EC 3.2.1.22). Catalysed by alpha-galactosidase: AYC65_10265, AYC65_10295.
- Sulfatide => Galactosylceramide. Sulfatide + H2O <=> Galactosylceramide + Sulfate (R04856, EC 3.1.6.8). Catalysed by arylsulfatase A: AYC65_02425.
- Lactosylceramide => Glucosylceramide. Lactosylceramide + H2O <=> Glucosylceramide + D-Galactose (R03355, EC 3.2.1.23). Catalysed by beta-galactosidase: AYC65_19960, AYC65_04905, AYC65_19295.
- Lactosylceramide sulfate => Lactosylceramide. Lactosylceramide sulfate + H2O <=> Lactosylceramide + Sulfate (R12961, EC 3.1.6.8). Catalysed by arylsulfatase A: AYC65_02425.
- Gangliotriaosylceramide-II3 sulfate => Lactosylceramide sulfate. Gangliotriaosylceramide-II3 sulfate + H2O <=> Lactosylceramide sulfate + N-Acetyl-D-galactosamine (R12963, EC 3.2.1.52). Catalysed by hexosaminidase: AYC65_05660, AYC65_10235, AYC65_09250, AYC65_11255, AYC65_15925.
- Globoside => alpha-D-Galactosyl-(1->4)-beta-D-galactosyl-(1->4)-beta-D-glucosyl-(1<->1)-ceramide. alpha-D-Galactosyl-(1->4)-beta-D-galactosyl-(1->4)-beta-D-glucosyl-(1<->1)-ceramide + N-Acetyl-D-galactosamine <=> Globoside + H2O (R04184, EC 3.2.1.52). Catalysed by hexosaminidase: AYC65_05660, AYC65_10235, AYC65_09250, AYC65_11255, AYC65_15925.
- alpha-D-Galactosyl-(1->4)-beta-D-galactosyl-(1->4)-beta-D-glucosyl-(1<->1)-ceramide => Lactosylceramide. alpha-D-Galactosyl-(1->4)-beta-D-galactosyl-(1->4)-beta-D-glucosyl-(1<->1)-ceramide + H2O <=> D-Galactose + Lactosylceramide (R03618, EC 3.2.1.22). Catalysed by alpha-galactosidase: AYC65_10265, AYC65_10295.
- N-Acetyl-D-galactosaminyl-(N-acetylneuraminyl)-D-galactosyl-D-glucosylceramide => GM3. N-Acetyl-D-galactosaminyl-(N-acetylneuraminyl)-D-galactosyl-D-glucosylceramide + H2O <=> GM3 + N-Acetyl-D-galactosamine (R04586, EC 3.2.1.52). Catalysed by hexosaminidase: AYC65_05660, AYC65_10235, AYC65_09250, AYC65_11255, AYC65_15925.
- GA2 => Lactosylceramide. GA2 + H2O <=> Lactosylceramide + N-Acetyl-D-galactosamine (R03492, EC 3.2.1.52). Catalysed by hexosaminidase: AYC65_05660, AYC65_10235, AYC65_09250, AYC65_11255, AYC65_15925.
